Pyruvate metabolism - Eupeodes corollae
KEGG pathway ecoe00620
Organism: Eupeodes corollae (Eukaryotes > Animals > Insects > Diptera)
Projected from a reference pathway through KEGG orthologs, so not all of it need apply to this organism.
Class: Metabolism > Carbohydrate metabolism

Pyruvate oxidation, pyruvate => acetyl-CoA (module M00307, complete in this genome)
Step 1: Pyruvate + Thiamin diphosphate => 2-(alpha-Hydroxyethyl)thiamine diphosphate. Pyruvate + Thiamin diphosphate <=> 2-(alpha-Hydroxyethyl)thiamine diphosphate + CO2 (R00014, EC 1.2.4.1). Catalysed by pyruvate dehydrogenase E1 component subunit alpha: 129944649, 129948233; pyruvate dehydrogenase E1 component subunit beta: Pdhb (129941199).
Step 2: 2-(alpha-Hydroxyethyl)thiamine diphosphate + Enzyme N6-(lipoyl)lysine <=> [Dihydrolipoyllysine-residue acetyltransferase] S-acetyldihydrolipoyllysine + Thiamin diphosphate (R03270, EC 1.2.4.1). Catalysed by pyruvate dehydrogenase E1 component subunit alpha: 129944649, 129948233; pyruvate dehydrogenase E1 component subunit beta: Pdhb.
Step 3: [Dihydrolipoyllysine-residue acetyltransferase] S-acetyldihydrolipoyllysine <=> Acetyl-CoA + Enzyme N6-(dihydrolipoyl)lysine. Acetyl-CoA + Enzyme N6-(dihydrolipoyl)lysine <=> CoA + [Dihydrolipoyllysine-residue acetyltransferase] S-acetyldihydrolipoyllysine (R02569, EC 2.3.1.12). Catalysed by pyruvate dehydrogenase E2 component (dihydrolipoyllysine-residue acetyltransferase): muc (129950176).
Alternative to steps 1-3: Pyruvate => Acetyl-CoA. Pyruvate + CoA + NAD+ <=> Acetyl-CoA + CO2 + NADH + H+ (R00209, EC 1.2.1.104). Catalysed by pyruvate dehydrogenase E1 component subunit alpha: 129944649, 129948233; pyruvate dehydrogenase E1 component subunit beta: Pdhb; dihydrolipoyl dehydrogenase: 129954258; pyruvate dehydrogenase E2 component (dihydrolipoyllysine-residue acetyltransferase): muc.
Step 4: Enzyme N6-(dihydrolipoyl)lysine <=> Enzyme N6-(lipoyl)lysine. Enzyme N6-(dihydrolipoyl)lysine + NAD+ <=> Enzyme N6-(lipoyl)lysine + NADH + H+ (R07618, EC 1.8.1.4). Catalysed by dihydrolipoyl dehydrogenase: 129954258.

Further reactions
(S)-Malate <=> Pyruvate + CO2. (S)-Malate + NADP+ <=> Pyruvate + CO2 + NADPH + H+ (R00216, EC 1.1.1.40). Catalysed by malate dehydrogenase (oxaloacetate-decarboxylating)(NADP+): Men-b (129938444), Men (129942438).
Oxaloacetate <=> (S)-Malate. (S)-Malate + NAD+ <=> Oxaloacetate + NADH + H+ (R00342, EC 1.1.1.37). Catalysed by malate dehydrogenase: Mdh1 (129949944); malate dehydrogenase: Mdh2 (129940212), 129949392.
Phosphoenolpyruvate => Pyruvate. ATP + Pyruvate <=> ADP + Phosphoenolpyruvate (R00200, EC 2.7.1.40). Catalysed by pyruvate kinase: 129941367, 129947747, 129953704.
Acetyl phosphate => Acetate. Acetyl phosphate + H2O <=> Acetate + Orthophosphate (R00317, EC 3.6.1.7). Catalysed by acylphosphatase: 129938561.
Acetate <=> Acetyl adenylate. ATP + Acetate <=> Diphosphate + Acetyl adenylate (R00316, EC 6.2.1.1). Catalysed by acetyl-CoA synthetase: AcCoAS (129944236).
Acetyl adenylate <=> Acetyl-CoA. Acetyl adenylate + CoA <=> AMP + Acetyl-CoA (R00236, EC 6.2.1.1). Catalysed by acetyl-CoA synthetase: AcCoAS.
Acetyl-CoA => Acetoacetyl-CoA. 2 Acetyl-CoA <=> CoA + Acetoacetyl-CoA (R00238, EC 2.3.1.9). Catalysed by acetyl-CoA C-acetyltransferase: Acat1 (129940938), Acat2 (129944366).
Pyruvate => Oxaloacetate. ATP + Pyruvate + HCO3- <=> ADP + Orthophosphate + Oxaloacetate (R00344, EC 6.4.1.1). Catalysed by pyruvate carboxylase: PCB (129943444).
Acetyl-CoA => Malonyl-CoA. ATP + Acetyl-CoA + HCO3- <=> ADP + Orthophosphate + Malonyl-CoA (R00742, EC 6.4.1.2). Catalysed by acetyl-CoA carboxylase / biotin carboxylase 1: ACC (129952093).
Phosphoenolpyruvate => Pyruvate. Nucleoside triphosphate + Pyruvate <=> NDP + Phosphoenolpyruvate (R02320, EC 2.7.1.40). Catalysed by pyruvate kinase: 129941367, 129947747, 129953704.
Oxaloacetate <=> Phosphoenolpyruvate. GTP + Oxaloacetate <=> GDP + Phosphoenolpyruvate + CO2 (R00431, EC 4.1.1.32). Catalysed by phosphoenolpyruvate carboxykinase (GTP): 129938551, 129939696.
Oxaloacetate <=> Phosphoenolpyruvate. ITP + Oxaloacetate <=> IDP + Phosphoenolpyruvate + CO2 (R00726, EC 4.1.1.32). Catalysed by phosphoenolpyruvate carboxykinase (GTP): 129938551, 129939696.
(S)-Malate <=> Fumarate. (S)-Malate <=> Fumarate + H2O (R01082, EC 4.2.1.2). Catalysed by fumarate hydratase, class II: 129938542.
(S)-Lactate <=> Pyruvate. (S)-Lactate + NAD+ <=> Pyruvate + NADH + H+ (R00703, EC 1.1.1.27). Catalysed by L-lactate dehydrogenase: 129946696.
Ethanol <=> Acetaldehyde. Ethanol + NADP+ <=> Acetaldehyde + NADPH + H+ (R00746, EC 1.1.1.2). Catalysed by alcohol dehydrogenase (NADP+): 129943537.
Acetaldehyde <=> Acetate. Acetaldehyde + NAD+ + H2O <=> Acetate + NADH + H+ (R00710, EC 1.2.1.3). Catalysed by aldehyde dehydrogenase (NAD+): 129942676, Aldh (129945774); aldehyde dehydrogenase family 7 member A1: Aldh7A1 (129944582).
Ethanol <=> Acetaldehyde. Ethanol + NAD+ <=> Acetaldehyde + NADH + H+ (R00754, EC 1.1.1.1). Catalysed by alcohol dehydrogenase: 129947910; S-(hydroxymethyl)glutathione dehydrogenase / alcohol dehydrogenase: Fdh (129940446).
(R)-S-Lactoylglutathione => (R)-Lactate. (R)-S-Lactoylglutathione + H2O <=> Glutathione + (R)-Lactate (R01736, EC 3.1.2.6). Catalysed by hydroxyacylglutathione hydrolase: tzn (129953916).
(R)-Lactaldehyde <=> Methylglyoxal. (R)-Lactaldehyde + NAD+ <=> Methylglyoxal + NADH + H+ (R02527, EC 1.1.1.79). Catalysed by glyoxylate/hydroxypyruvate reductase: 129940678.
(R)-S-Lactoylglutathione <=> Methylglyoxal. (R)-S-Lactoylglutathione <=> Glutathione + Methylglyoxal (R02530, EC 4.4.1.5). Catalysed by lactoylglutathione lyase: 129942245, 129947847.

Other genes on the map
129945351: fumarylacetoacetate hydrolase domain-containing protein 2 [K29029; EC 5.3.2.2]

Modules complete in this genome
Pyruvate oxidation, pyruvate => acetyl-CoA (M00307)
